Merdicola_faecigallinarum_corn_gapFilled_adapted (ParkinsonLab/Chicken_microbiome): Bifidobacterium shunt
Organism: Candidatus Merdicola faecigallinarum
32 reactions and 9 genes.

1. 2-phospho-D-glycerate hydro-lyase (phosphoenolpyruvate-forming), EC 4.2.1.11
   2-Phospho-D-glycerate <-> H2O + Phosphoenolpyruvate  (cytosol)
   Genes: k141_155_90_1307 or k141_246_41252_40011

2. ATP:pyruvate 2-O-phosphotransferase, EC 2.7.1.40
   H+ + ADP + Phosphoenolpyruvate -> ATP + Pyruvate  (cytosol)
   Genes: k141_221_10978_9611

3. (S)-Lactate:NAD+ oxidoreductase, EC 1.1.1.27
   NAD + L-Lactate <-> H+ + Pyruvate + NADH  (cytosol)
   Genes: k141_217_5047_4142

4. GTP:pyruvate 2-O-phosphotransferase, EC 2.7.1.40
   H+ + Phosphoenolpyruvate + GDP -> Pyruvate + GTP  (cytosol)
   Genes: k141_221_10978_9611

5. CTP:pyruvate 2-O-phosphotransferase, EC 2.7.1.40
   H+ + Phosphoenolpyruvate + CDP -> Pyruvate + CTP  (cytosol)
   Genes: k141_221_10978_9611

6. UTP:pyruvate 2-O-phosphotransferase, EC 2.7.1.40
   H+ + UDP + Phosphoenolpyruvate -> Pyruvate + UTP  (cytosol)
   Genes: k141_221_10978_9611

7. ITP:pyruvate 2-O-phosphotransferase, EC 2.7.1.40
   H+ + Phosphoenolpyruvate + IDP -> Pyruvate + ITP  (cytosol)
   Genes: k141_221_10978_9611

8. dATP:pyruvate 2-O-phosphotransferase, EC 2.7.1.40
   H+ + Phosphoenolpyruvate + dADP -> Pyruvate + dATP  (cytosol)
   Genes: k141_221_10978_9611

9. dGTP:pyruvate 2-O-phosphotransferase, EC 2.7.1.40
   H+ + Phosphoenolpyruvate + dGDP -> Pyruvate + dGTP  (cytosol)
   Genes: k141_221_10978_9611

10. NTP:pyruvate O2-phosphotransferase, EC 2.7.1.40
   H+ + Phosphoenolpyruvate + NDP -> Pyruvate + NTP  (cytosol)
   Genes: k141_221_10978_9611

11. D-glucose-6-phosphate aldose-ketose-isomerase, EC 5.3.1.9
   D-glucose-6-phosphate <-> D-fructose-6-phosphate  (cytosol)
   Genes: k141_221_24022_22754

12. D-Fructose 6-phosphate:D-glyceraldehyde-3-phosphate glycolaldehyde transferase, EC 2.2.1.1
   D-fructose-6-phosphate + Glyceraldehyde3-phosphate <-> D-Xylulose5-phosphate + D-Erythrose4-phosphate  (cytosol)
   Genes: k141_121_6198_7982

13. D-Ribulose-5-phosphate 3-epimerase, EC 5.1.3.1
   D-Ribulose5-phosphate <-> D-Xylulose5-phosphate  (cytosol)

14. Sedoheptulose-7-phosphate:D-glyceraldehyde-3-phosphate glycolaldehyde transferase, EC 2.2.1.1
   Glyceraldehyde3-phosphate + Sedoheptulose7-phosphate <-> ribose-5-phosphate + D-Xylulose5-phosphate  (cytosol)
   Genes: k141_121_6198_7982

15. D-ribose-5-phosphate aldose-ketose-isomerase, EC 5.3.1.6
   ribose-5-phosphate <-> D-Ribulose5-phosphate  (cytosol)

16. D-ribose-5-phosphate aldose-ketose-isomerase, EC 5.3.1.6
   alpha-D-Ribose 5-phosphate <-> D-Ribulose5-phosphate  (cytosol)

17. sedoheptulose-7-phosphate:D-glyceraldehyde-3-phosphate glycolaldehydetransferase, EC 2.2.1.1
   ribose-5-phosphate + Aminofructose 6-phosphate <-> Sedoheptulose7-phosphate + Iminoerythrose 4-phosphate  (cytosol)
   Genes: k141_121_6198_7982

18. D-Sedoheptulose-7-phosphate:thiamin diphosphate glycolaldehydetransferase, EC 2.2.1.1
   Sedoheptulose7-phosphate + TPP <-> ribose-5-phosphate + 2-(1,2-Dihydroxyethyl)-TPP  (cytosol)
   Genes: k141_121_6198_7982

19. D-xylulose-5-phosphate:thiamin diphosphate glycolaldehydetransferase, EC 2.2.1.1
   D-Xylulose5-phosphate + TPP <-> Glyceraldehyde3-phosphate + 2-(1,2-Dihydroxyethyl)-TPP  (cytosol)
   Genes: k141_121_6198_7982

20. D-Glyceraldehyde-3-phosphate:NAD+ oxidoreductase(phosphorylating), EC 1.2.1.12
   Phosphate + NAD + Glyceraldehyde3-phosphate <-> H+ + NADH + 1,3-Bisphospho-D-glycerate  (cytosol)
   Genes: k141_155_4698_5699

21. ATP:3-phospho-D-glycerate 1-phosphotransferase, EC 2.7.2.3
   ATP + 3-Phosphoglycerate <-> ADP + 1,3-Bisphospho-D-glycerate  (cytosol)
   Genes: k141_155_5902_7083

22. Sedoheptulose-7-phosphate:D-glyceraldehyde-3-phosphate glycolaldehyde transferase, EC 2.2.1.1
   Glyceraldehyde3-phosphate + Sedoheptulose7-phosphate <-> D-Xylulose5-phosphate + alpha-D-Ribose 5-phosphate  (cytosol)
   Genes: k141_121_6198_7982

23. beta-D-Fructose 6-phosphate:D-glyceraldehyde-3-phosphate glycolaldehyde transferase, EC 2.2.1.1
   Glyceraldehyde3-phosphate + 6-O-phosphonato-beta-D-fructofuranose <-> D-Xylulose5-phosphate + D-Erythrose4-phosphate  (cytosol)
   Genes: k141_121_6198_7982

24. sedoheptulose-7-phosphate:D-glyceraldehyde-3-phosphate glycolaldehydetransferase, EC 2.2.1.1
   Aminofructose 6-phosphate + alpha-D-Ribose 5-phosphate <-> Sedoheptulose7-phosphate + Iminoerythrose 4-phosphate  (cytosol)
   Genes: k141_121_6198_7982

25. D-Sedoheptulose-7-phosphate:thiamin diphosphate glycolaldehydetransferase, EC 2.2.1.1
   Sedoheptulose7-phosphate + TPP <-> 2-(1,2-Dihydroxyethyl)-TPP + alpha-D-Ribose 5-phosphate  (cytosol)
   Genes: k141_121_6198_7982

26. beta-D-Glucose 6-phosphate ketol-isomerase, EC 5.3.1.9
   beta-D-Glucose 6-phosphate <-> D-fructose-6-phosphate  (cytosol)
   Genes: k141_221_24022_22754

27. 2-Phospho-D-glycerate 2,3-phosphomutase, EC 5.4.2.12
   2-Phospho-D-glycerate <-> 3-Phosphoglycerate  (cytosol)
   Genes: k141_59_2023_3543

28. alpha-D-Glucose 6-phosphate ketol-isomerase, EC 5.3.1.9
   D-glucose-6-phosphate <-> beta-D-Glucose 6-phosphate  (cytosol)
   Genes: k141_221_24022_22754

29. 3-Mercaptolactate:NAD+ oxidoreductase, EC 1.1.1.27
   NAD + 3-Mercaptolactate <-> H+ + NADH + Mercaptopyruvate  (cytosol)
   Genes: k141_217_5047_4142

30. 3-Phospho-D-erythronate hydro-lyase, EC 4.2.1.11
   3-Phospho-D-erythronate <-> H2O + Phosphoenol-4-deoxy-3-tetrulosonate  (cytosol)
   Genes: k141_155_90_1307 or k141_246_41252_40011

31. alpha-D-Glucose 6-phosphate ketol-isomerase, EC 5.3.1.9
   6-O-phosphonato-alpha-D-glucopyranose <-> 6-O-phosphonato-beta-D-fructofuranose  (cytosol)
   Genes: k141_221_24022_22754

32. Ribulose Phosphate 3 Epimerase, EC 5.1.3.1
   L-ribulose-5-phosphate <-> L-Xylulose 5-phosphate  (cytosol)

Genes: k141_221_10978_9611, k141_155_90_1307, k141_246_41252_40011, k141_217_5047_4142, k141_221_24022_22754, k141_155_4698_5699, k141_121_6198_7982, k141_155_5902_7083, k141_59_2023_3543